Riboflavin metabolism - Melampsora larici-populina
KEGG pathway mlr00740
Organism: Melampsora larici-populina (Eukaryotes > Fungi > Basidiomycetes > Pucciniomycetes)
Derived from the reference map by orthology, which does not show that the pathway is active here.
Class: Metabolism > Metabolism of cofactors and vitamins

[Riboflavin biosynthesis, fungi, GTP => riboflavin/FMN/FAD (module M00911, partly present)]
(1) GTP => 2,5-Diamino-6-(5-phospho-D-ribosylamino)pyrimidin-4(3H)-one. GTP + 4 H2O <=> Formate + 2,5-Diamino-6-(5-phospho-D-ribosylamino)pyrimidin-4(3H)-one + 2 Orthophosphate (R00425, EC 3.5.4.25). Catalysed by GTP cyclohydrolase II: MELLADRAFT_37226.
(2) 2,5-Diamino-6-(5-phospho-D-ribosylamino)pyrimidin-4(3H)-one => 2,5-Diamino-6-(5-phospho-D-ribitylamino)pyrimidin-4(3H)-one. 2,5-Diamino-6-(5-phospho-D-ribosylamino)pyrimidin-4(3H)-one + NADH + H+ <=> 2,5-Diamino-6-(5-phospho-D-ribitylamino)pyrimidin-4(3H)-one + NAD+ (R09375, EC 1.1.1.302). Catalysed by 2,5-diamino-6-(ribosylamino)-4(3H)-pyrimidinone 5'-phosphate reductase: MELLADRAFT_79837. Alternatively: 2,5-Diamino-6-(5-phospho-D-ribosylamino)pyrimidin-4(3H)-one + NADPH + H+ <=> 2,5-Diamino-6-(5-phospho-D-ribitylamino)pyrimidin-4(3H)-one + NADP+ (R09376, EC 1.1.1.302). Catalysed by 2,5-diamino-6-(ribosylamino)-4(3H)-pyrimidinone 5'-phosphate reductase: MELLADRAFT_79837.
(3) 2,5-Diamino-6-(5-phospho-D-ribitylamino)pyrimidin-4(3H)-one => 5-Amino-6-(5'-phospho-D-ribitylamino)uracil. Reaction R09377. No gene is listed for this step.
(4) 5-Amino-6-(5'-phospho-D-ribitylamino)uracil => 5-Amino-6-(1-D-ribitylamino)uracil. Reaction R07280. No gene is listed for this step.
(5) New starting compound: D-Ribulose 5-phosphate => L-3,4-Dihydroxybutan-2-one 4-phosphate. D-Ribulose 5-phosphate <=> L-3,4-Dihydroxybutan-2-one 4-phosphate + Formate (R07281, EC 4.1.99.12). Catalysed by 3,4-dihydroxy 2-butanone 4-phosphate synthase: MELLADRAFT_91787.
(6) 5-Amino-6-(1-D-ribitylamino)uracil + L-3,4-Dihydroxybutan-2-one 4-phosphate => 6,7-Dimethyl-8-(D-ribityl)lumazine. 5-Amino-6-(1-D-ribitylamino)uracil + L-3,4-Dihydroxybutan-2-one 4-phosphate <=> 6,7-Dimethyl-8-(D-ribityl)lumazine + 2 H2O + Orthophosphate (R04457, EC 2.5.1.78). Catalysed by 6,7-dimethyl-8-ribityllumazine synthase: MELLADRAFT_35187.
(7) 6,7-Dimethyl-8-(D-ribityl)lumazine => Riboflavin. 2 6,7-Dimethyl-8-(D-ribityl)lumazine <=> Riboflavin + 5-Amino-6-(1-D-ribitylamino)uracil (R00066, EC 2.5.1.9). Catalysed by riboflavin synthase: MELLADRAFT_87119.
(8) Riboflavin => FMN. ATP + Riboflavin <=> ADP + FMN (R00549, EC 2.7.1.26). Catalysed by riboflavin kinase: MELLADRAFT_102002.
(9) FMN => FAD. Reaction R00161. No gene is listed for this step.

[Further reactions]
* FMN => Riboflavin. FMN + H2O <=> Riboflavin + Orthophosphate (R00548, EC 3.1.3.2). Catalysed by low molecular weight phosphotyrosine protein phosphatase: MELLADRAFT_95848.
* Dimethylallyl diphosphate => Dimethylallyl phosphate. Dimethylallyl diphosphate + H2O <=> Dimethylallyl phosphate + Orthophosphate (R12896, EC 3.6.1.-). Catalysed by ADP-ribose diphosphatase: MELLADRAFT_95949.
